Organism: Arabidopsis thaliana
Source: MapMan bin assignment (MapMan store resource 532)

Aspartate oxidase (1):
AO

Quinolinate synthase (1):
QS

Quinolinate phosphoribosyl transferase (1):
QPT

MapMan bin: Coenzyme metabolism > NAD/NADP biosynthesis > de-novo pathway
Identifier: 7.9.1
Parent bin: Coenzyme metabolism > NAD/NADP biosynthesis
Child terms with annotated genes: Coenzyme metabolism > NAD/NADP biosynthesis > de-novo pathway > aspartate oxidase (1); Coenzyme metabolism > NAD/NADP biosynthesis > de-novo pathway > quinolinate synthase (1); Coenzyme metabolism > NAD/NADP biosynthesis > de-novo pathway > quinolinate phosphoribosyl transferase (1)
